Folate Metabolism in Prochlorococcus marinus subsp pastoris str CCMP1986 MED4
Subsystem of EMBL GEMs Prochlorococcus marinus subsp pastoris str CCMP1986 MED4, a genome-scale metabolic model of Prochlorococcus marinus subsp pastoris str CCMP1986 MED4. It holds 10 reactions and 9 genes.
The model file names no subsystems; reactions are grouped by the subsystem or pathway that their identifiers have in BiGG, VMH, KEGG or MetaCyc, so a group may be only a fragment of its pathway.

1. Glycolaldehyde dehydrogenase, EC 1.2.1.21
   Glycolaldehyde + H2O + NAD+ => Glycolate + 2 H+ + NADH  (cytosol)
   Genes: WP_011131968.1

2. 2-amino-4-hydroxy-6-hydroxymethyldihydropteridine diphosphokinase
   ATP + 2 Amino 4 hydroxy 6 hydroxymethyl 7 8 dihydropteridine => AMP + H+ + 2 Amino 4 hydroxy 6 hydroxymethyl 7 8 dihydropteridine diphosphate  (cytosol)
   Genes: WP_011131924.1

3. Dihydropteroate synthase, EC 2.5.1.15
   4-Aminobenzoate + 2 Amino 4 hydroxy 6 hydroxymethyl 7 8 dihydropteridine diphosphate => Dihydropteroate + Diphosphate  (cytosol)

4. Aminomethyltransferase, EC 2.1.2.10
   5-Formyltetrahydrofolate + H+ => H2O + 5,10-Methenyltetrahydrofolate  (cytosol)
   Genes: WP_011133314.1

5. Methenyltetrahydrofolate cyclohydrolase, EC 3.5.4.9
   H2O + 5,10-Methenyltetrahydrofolate <=> 10-Formyltetrahydrofolate + H+  (cytosol)
   Genes: WP_011132702.1

6. Formyltetrahydrofolate deformylase, EC 3.5.1.10
   10-Formyltetrahydrofolate + H2O => Formate + H+ + 5,6,7,8-Tetrahydrofolate  (cytosol)
   Genes: WP_011133329.1

7. Glycine Cleavage System, EC 2.1.2.10
   Glycine + NAD+ + 5,6,7,8-Tetrahydrofolate => CO2 + 5,10-Methylenetetrahydrofolate + NADH + Ammonium  (cytosol)
   Genes: WP_011132932.1 and WP_011133295.1 and WP_011133296.1 and WP_011133314.1

8. Methylenetetrahydrofolate dehydrogenase (NADP), EC 1.5.1.5
   5,10-Methylenetetrahydrofolate + NADP+ <=> 5,10-Methenyltetrahydrofolate + NADPH  (cytosol)
   Genes: WP_011132702.1

9. Tetrahydrofolate aminomethyltransferase, EC 2.1.2.10
   H2O + 5,10-Methenyltetrahydrofolate => 5-Formyltetrahydrofolate + H+  (cytosol)

10. 5 10 methylenetetrahydrofolatereductase  NADPH, EC 1.5.1.20
   2 H+ + 5,10-Methylenetetrahydrofolate + NADPH => 5-Methyltetrahydrofolate + NADP+  (cytosol)
   Genes: WP_011131792.1

Genes: WP_011133314.1, WP_011133329.1, WP_011131968.1, WP_011132932.1, WP_011133295.1, WP_011133296.1, WP_011131924.1, WP_011132702.1, WP_011131792.1